Organism: Allomesorhizobium camelthorni. Proteins placed by automatic annotation (unreviewed entries).

Other members. Genes: G6N73_32375 (A0A6G4WM45)

Pathway: L-ascorbate biosynthesis (cofactor biosynthesis) in Allomesorhizobium camelthorni.
